Organism: Stentor coeruleus. Proteins placed by automatic annotation (unreviewed entries).

Member: alkylglycerone-phosphate synthase (EC 2.5.1.26). Genes: SteCoe_25128 (A0A1R2BG35), SteCoe_22821 (A0A1R2BL78), SteCoe_5427 (A0A1R2CS94)
  a long chain fatty alcohol + a 1-acylglycerone 3-phosphate = a 1-O-alkylglycerone 3-phosphate + a long-chain fatty acid + H(+) [RHEA:36171]

Pathway: ether lipid biosynthesis (glycerolipid metabolism) in Stentor coeruleus.
